# Glutathione metabolism - Centruroides sculpturatus (bark scorpion)
KEGG pathway cscu00480
Organism: Centruroides sculpturatus (bark scorpion) (Eukaryotes > Animals > other Arthropods > Chelicerates)
Derived from the reference map by orthology, which does not show that the pathway is active here.
Class: Metabolism > Metabolism of other amino acids

## Glutathione biosynthesis, glutamate => glutathione (module M00118, complete in this genome)
1) L-Glutamate => gamma-L-Glutamyl-L-cysteine. ATP + L-Glutamate + L-Cysteine <=> ADP + Orthophosphate + gamma-L-Glutamyl-L-cysteine (R00894, EC 6.3.2.2). Catalysed by glutamate---cysteine ligase catalytic subunit: Gclc (111614806); glutamate---cysteine ligase regulatory subunit: 111636370, 111636373.
2) gamma-L-Glutamyl-L-cysteine => Glutathione. ATP + gamma-L-Glutamyl-L-cysteine + Glycine <=> ADP + Orthophosphate + Glutathione (R00497, EC 6.3.2.3). Catalysed by glutathione synthase: 111638819.

## Further reactions
  gamma-L-Glutamyl-L-cysteine => L-Cysteine + 5-Oxoproline. gamma-L-Glutamyl-L-cysteine <=> 5-Oxoproline + L-Cysteine (R02743, EC 4.3.2.9). Catalysed by gamma-glutamylcyclotransferase: 111625598.
  5-Oxoproline => L-Glutamate. ATP + 5-Oxoproline + 2 H2O <=> ADP + Orthophosphate + L-Glutamate (R00251, EC 3.5.2.9). Catalysed by 5-oxoprolinase (ATP-hydrolysing): 111617967.
  NADPH + Glutathione disulfide => NADP+ + Glutathione. 2 Glutathione + NADP+ <=> Glutathione disulfide + NADPH + H+ (R00115, EC 1.8.1.7). Catalysed by glutathione reductase (NADPH): 111635858.
  Glutathione => Glutathione disulfide. Hydrogen peroxide + 2 Glutathione <=> Glutathione disulfide + 2 H2O (R00274, EC 1.11.1.9). Catalysed by glutathione peroxidase: 111617435, 111620975, 111631105, 111632447, 111633089.
  Glutathione => Cys-Gly + L-Glutamate. Glutathione + H2O <=> Cys-Gly + L-Glutamate (R00494, EC 3.4.19.13). Catalysed by gamma-glutamyltranspeptidase / glutathione hydrolase: 111635031; gamma-glutamyltranspeptidase / glutathione hydrolase / leukotriene-C4 hydrolase: 111620813, 111620830, 111620831, 111620832, 111622326, 111626479, 111639837.
  Cys-Gly => Glycine + L-Cysteine. Cys-Gly + H2O <=> L-Cysteine + Glycine (R00899, EC 3.4.11.1, 3.4.11.2). Catalysed by aminopeptidase N: 111612433, 111612436, 111612437, 111619789, 111621435, 111623821, 111625534, 111625537, 111625541, 111630850; cytosol aminopeptidase: 111632884.
  Glutathione + L-Amino acid => (5-L-Glutamyl)-L-amino acid + Cys-Gly. Glutathione + L-Amino acid <=> Cys-Gly + (5-L-Glutamyl)-L-amino acid (R01262, EC 2.3.2.2). Catalysed by gamma-glutamyltranspeptidase / glutathione hydrolase: 111635031; gamma-glutamyltranspeptidase / glutathione hydrolase / leukotriene-C4 hydrolase: 111620813, 111620830, 111620831, 111620832, 111622326, 111626479, 111639837.
  (5-L-Glutamyl)-L-amino acid <=> 5-Oxoproline + L-Amino acid (R03749, EC 4.3.2.9). Catalysed by gamma-glutamylcyclotransferase: 111625598.
  Glutathione => Glutathione disulfide. Lipid hydroperoxide + 2 Glutathione <=> Lipid + Glutathione disulfide + 2 H2O (R03167, EC 1.11.1.12). Catalysed by phospholipid-hydroperoxide glutathione peroxidase: Gtpx (111620010), 111620011, 111620045.
  RX + Glutathione => R-S-Glutathione. RX + Glutathione <=> Halide + R-S-Glutathione (R03522, EC 2.5.1.18). Catalysed by glutathione S-transferase: 111613906, 111613909, 111617892, 111617895, 111622901, 111624694, 111627962, 111633978, 111634163, 111635907, 111636547, 111639733, 111639980, 111641830; prostaglandin-H2 D-isomerase / glutathione transferase: 111638117; glutathione S-transferase kappa 1: 111633405, 111633407.
  R-S-Glutathione => R-S-Cysteinylglycine + L-Glutamate. R-S-Glutathione + H2O <=> R-S-Cysteinylglycine + L-Glutamate (R03916, EC 2.3.2.2). Catalysed by gamma-glutamyltranspeptidase / glutathione hydrolase: 111635031; gamma-glutamyltranspeptidase / glutathione hydrolase / leukotriene-C4 hydrolase: 111620813, 111620830, 111620831, 111620832, 111622326, 111626479, 111639837.
  R-S-Cysteinylglycine => S-Substituted L-cysteine + Glycine. R-S-Cysteinylglycine + H2O <=> S-Substituted L-cysteine + Glycine (R04951, EC 3.4.11.1, 3.4.11.2). Catalysed by aminopeptidase N: 111612433, 111612436, 111612437, 111619789, 111621435, 111623821, 111625534, 111625537, 111625541, 111630850; cytosol aminopeptidase: 111632884.
  Glutathione <=> Cys-Gly + 5-Oxoproline (R11861, EC 4.3.2.7). Catalysed by glutathione-specific gamma-glutamylcyclotransferase: 111612536, 111615191.
  Glutathione => Glutathione disulfide. 2 Glutathione + ROOH <=> Glutathione disulfide + H2O + ROH (R12578, EC 1.11.1.27). Catalysed by peroxiredoxin 6: 111623847, 111633820, 111634122, 111634130.
  Spermidine => Spermine. S-Adenosylmethioninamine + Spermidine <=> 5'-Methylthioadenosine + Spermine (R02869, EC 2.5.1.22). Catalysed by spermine synthase: 111623623.
  Tryparedoxin => Tryparedoxin disulfide. 2'-Deoxyribonucleoside diphosphate + Tryparedoxin disulfide + H2O <=> Ribonucleoside diphosphate + Tryparedoxin (R08363, EC 1.17.4.1). Catalysed by ribonucleoside-diphosphate reductase subunit M1: 111623540, 111639177; ribonucleoside-diphosphate reductase subunit M2: RnrS (111631820).
  Trypanothione => Trypanothione disulfide. 2'-Deoxyribonucleoside diphosphate + Trypanothione disulfide + H2O <=> Ribonucleoside diphosphate + Trypanothione (R08364, EC 1.17.4.1). Catalysed by ribonucleoside-diphosphate reductase subunit M1: 111623540, 111639177; ribonucleoside-diphosphate reductase subunit M2: RnrS.
  NADP+ => NADPH. Isocitrate + NADP+ <=> 2-Oxoglutarate + CO2 + NADPH + H+ (R00267, EC 1.1.1.42). Catalysed by isocitrate dehydrogenase: 111618519, 111625498.
  NADP+ => NADPH. 6-Phospho-D-gluconate + NADP+ <=> D-Ribulose 5-phosphate + CO2 + NADPH + H+ (R01528, EC 1.1.1.44). Catalysed by 6-phosphogluconate dehydrogenase: Pgd (111635625).
  NADP+ => NADPH. beta-D-Glucose 6-phosphate + NADP+ <=> D-Glucono-1,5-lactone 6-phosphate + NADPH + H+ (R02736, EC 1.1.1.363, 1.1.1.49). Catalysed by glucose-6-phosphate 1-dehydrogenase: 111635472, 111641335.
  L-Ornithine => Putrescine. L-Ornithine <=> Putrescine + CO2 (R00670, EC 4.1.1.17). Catalysed by ornithine decarboxylase: 111631599, 111634290, 111634303, 111634309, 111634311.
  Putrescine => Spermidine. S-Adenosylmethioninamine + Putrescine <=> 5'-Methylthioadenosine + Spermidine (R01920, EC 2.5.1.16). Catalysed by spermidine synthase: SpdS (111613643).
  Cadaverine => Aminopropylcadaverine. S-Adenosylmethioninamine + Cadaverine <=> 5'-Methylthioadenosine + Aminopropylcadaverine (R08359, EC 2.5.1.16). Catalysed by spermidine synthase: SpdS.

## Modules complete in this genome
  Glutathione biosynthesis, glutamate => glutathione (M00118)
